Pathway: C5-Branched dibasic acid metabolism - Actinospongiicola halichondriae
KEGG pathway ahai00660
Organism: Actinospongiicola halichondriae (Prokaryotes > Bacteria > Actinomycetota > Actinospongiicola)
Projected from a reference pathway through KEGG orthologs, so not all of it need apply to this organism.
Only part of this genome's gene assignments is listed here.
Class: Metabolism > Carbohydrate metabolism

## Reactions
(R)-2-Methylmalate <=> 2-Methylmaleate. (R)-2-Methylmalate <=> 2-Methylmaleate + H2O (R03896, EC 4.2.1.35). Catalysed by 3-isopropylmalate/(R)-2-methylmalate dehydratase large subunit: leuC (AB8619_04130); 3-isopropylmalate/(R)-2-methylmalate dehydratase small subunit: leuD (AB8619_04125).
2-Methylmaleate <=> D-erythro-3-Methylmalate. 2-Methylmaleate + H2O <=> D-erythro-3-Methylmalate (R03898, EC 4.2.1.35). Catalysed by 3-isopropylmalate/(R)-2-methylmalate dehydratase large subunit: leuC; 3-isopropylmalate/(R)-2-methylmalate dehydratase small subunit: leuD.
Pyruvate => (S)-2-Acetolactate. (S)-2-Acetolactate + CO2 <=> 2 Pyruvate (R00226, EC 2.2.1.6). Catalysed by acetolactate synthase I/III small subunit: ilvN (AB8619_13020).
Itaconate <=> Itaconyl-CoA. ATP + Itaconate + CoA <=> ADP + Orthophosphate + Itaconyl-CoA (R02404, EC 6.2.1.5). Catalysed by succinyl-CoA synthetase alpha subunit: sucD (AB8619_15740); succinyl-CoA synthetase beta subunit: sucC (AB8619_15745).
